Glycolysis / Gluconeogenesis in Paracoccus versutus DSM 582
Subsystem of EMBL GEMs Paracoccus versutus DSM 582, a genome-scale metabolic model of Paracoccus versutus DSM 582. It holds 21 reactions and 30 genes.
The model file names no subsystems; reactions are grouped by the subsystem or pathway that their identifiers have in BiGG, VMH, KEGG or MetaCyc, so a group may be only a fragment of its pathway.

- Ethanol + NADP+ <-> Acetaldehyde + H+ + NADPH in the cytosol. Alcohol dehydrogenase (ethanol, NADP) (EC 1.1.1.1, 1.1.1.184, 1.1.1.2), encoded by WP_036758238.1 or WP_036760277.1.
- D-Glycerate 2-phosphate <-> H2O + Phosphoenolpyruvate in the cytosol. Enolase (EC 4.2.1.11), encoded by WP_036754596.1.
- ADP + H+ + Phosphoenolpyruvate -> ATP + Pyruvate in the cytosol. Pyruvate kinase (EC 2.7.1.40), encoded by WP_036752328.1 or WP_036759462.1 or WP_036760260.1.
- CoA + Pyruvate + 2 Oxidized ferredoxin -> Acetyl-CoA + CO2 + H+ + 2 Reduced ferredoxin in the cytosol. Pyruvate-ferredoxin oxidoreductase (EC 1.2.7.1, 1.2.7.11), no gene assigned.
- D-Fructose 1,6-bisphosphate <-> Dihydroxyacetone phosphate + Glyceraldehyde 3-phosphate in the cytosol. Fructose-bisphosphate aldolase (EC 4.1.2.13), encoded by WP_036749719.1 or WP_036757649.1.
- Dihydroxyacetone phosphate <-> Glyceraldehyde 3-phosphate in the cytosol. Triose-phosphate isomerase (EC 5.3.1.1), encoded by WP_036749716.1 or WP_036756903.1.
- Glyceraldehyde 3-phosphate + NAD+ + Phosphate <-> 3-Phospho-D-glyceroyl phosphate + H+ + NADH in the cytosol. Glyceraldehyde-3-phosphate dehydrogenase (EC 1.2.1.59), encoded by WP_036760081.1.
- 3-Phospho-D-glyceroyl phosphate + H+ + NADPH -> Glyceraldehyde 3-phosphate + NADP+ + Phosphate in the cytosol. Glyceraldehyde-3-phosphate dehydrogenase (NAD(P)+) (phosphorylating) (EC 1.2.1.59), encoded by WP_036760081.1.
- 3-Phospho-D-glycerate + ATP <-> 3-Phospho-D-glyceroyl phosphate + ADP in the cytosol. Phosphoglycerate kinase (EC 2.7.2.3), encoded by WP_036749716.1.
- D-Fructose 1,6-bisphosphate + H2O -> D-Fructose 6-phosphate + Phosphate in the cytosol. Fructose-bisphosphatase (EC 3.1.3.11), encoded by WP_036749520.1 or WP_036752814.1 or WP_036757647.1.
- D-Glucose 6-phosphate <-> D-Fructose 6-phosphate in the cytosol. Glucose-6-phosphate isomerase (EC 5.3.1.9), encoded by WP_036751717.1.
- NAD+ + Dihydrolipolprotein -> H+ + NADH + Lipoylprotein in the cytosol. Glycine-cleavage complex (EC 1.8.1.4), encoded by WP_036749208.1.
- ATP + D-Glucose -> ADP + D-Glucose 6-phosphate + H+ in the cytosol. Hexokinase (D-glucose:ATP) (EC 2.7.1.2), encoded by WP_036751516.1 or WP_036751875.1.
- GTP + Oxaloacetate -> CO2 + GDP + Phosphoenolpyruvate in the cytosol. PEPCK re (EC 4.1.1.32), encoded by WP_036756195.1.
- D-Glycerate 2-phosphate <-> 3-Phospho-D-glycerate in the cytosol. Phosphoglycerate mutase (EC 5.4.2.12), encoded by WP_036752019.1 or WP_036757830.1 or WP_036758504.1.
- Glycogen -> Branching glycogen in the cytosol. 1,4-alpha-glucan branching enzyme (glycogen -> bglycogen) (EC 2.4.1.18), encoded by WP_036753396.1.
- Branching glycogen + Phosphate -> D-Glucose 1-phosphate in the cytosol. Glycogen phosphorylase (EC 2.4.1.1), encoded by WP_036753399.1.
- ATP + D-Glucose 1-phosphate + H+ -> ADPglucose + Diphosphate in the cytosol. Glucose-1-phosphate adenylyltransferase (EC 2.7.7.27), encoded by WP_036752388.1 or WP_072462239.1.
- ADPglucose -> ADP + Glycogen + H+ in the cytosol. Glycogen synthase (ADPGlc) (EC 2.4.1.21), encoded by WP_036753389.1 or WP_052096038.1 or WP_052096220.1.
- Glycogen + Phosphate -> D-Glucose 1-phosphate in the cytosol. Glycogen phosphorylase, encoded by WP_036753396.1 or WP_036753399.1.
- Branching glycogen -> Glycogen in the cytosol. Glycogen debranching enzyme (bglycogen -> glycogen) (EC 2.4.1.18), encoded by WP_036753385.1.